# Selenocompound metabolism - Pseudoglutamicibacter albus
KEGG pathway palu00450
Organism: Pseudoglutamicibacter albus (Prokaryotes > Bacteria > Actinomycetota > Pseudoglutamicibacter)
Projected from a reference pathway through KEGG orthologs, so not all of it need apply to this organism.
Only part of this genome's gene assignments is listed here.
Class: Metabolism > Metabolism of other amino acids

Reactions:
- L-Selenocysteine => L-Selenocystathionine. O-Phosphorylhomoserine + L-Selenocysteine <=> L-Selenocystathionine + Orthophosphate (R04944, EC 2.5.1.48). Catalysed by cystathionine gamma-synthase: CJ193_007050.
- L-Selenomethionine => Selenomethionyl-tRNA(Met). ATP + L-Selenomethionine + tRNA(Met) <=> AMP + Diphosphate + Selenomethionyl-tRNA(Met) (R04773, EC 6.1.1.10). Catalysed by methionyl-tRNA synthetase: metG (CJ193_009385).
- L-Selenocysteine => L-Selenocystathionine. O-Succinyl-L-homoserine + L-Selenocysteine <=> L-Selenocystathionine + Succinate (R04946, EC 2.5.1.48). Catalysed by cystathionine gamma-synthase: CJ193_007050.
- Selenite => Hydrogen selenide. Hydrogen selenide + 3 NADP+ + 3 H2O <=> Selenite + 3 NADPH + 5 H+ (R03596, EC 1.8.1.9). Catalysed by thioredoxin reductase (NADPH): trxB (CJ193_005395).
- Methylselenic acid => Methaneselenol. 2 NADPH + 2 H+ + Methylselenic acid <=> 2 NADP+ + 2 H2O + Methaneselenol (R09372, EC 1.8.1.9). Catalysed by thioredoxin reductase (NADPH): trxB.
